Polypeptide chain elongation in Paraburkholderia sprentiae WSM5005

Class: Protein biosynthesis. Proteins placed by automatic annotation (unreviewed entries).

Other members. Genes: efp (BJG93_01720, A0A1I9YD77)
